Heme A biosynthesis in Sphingobium vermicomposti

Class: Porphyrin-containing compound metabolism. Proteins placed by automatic annotation (unreviewed entries).

Sub-pathway: heme A from heme O
Step 1 of 1: heme a synthase (EC 1.17.99.9). Genes: ctaA (FHS54_000228, A0A846LZN6)
  Fe(II)-heme o + 2 A + H2O = Fe(II)-heme a + 2 AH2 [RHEA:63388]
